Organism: Pararhizobium mangrovi. Proteins placed by automatic annotation (unreviewed entries).

Sub-pathway: 3-deoxy-D-manno-octulosonate from D-ribulose 5-phosphate
Step 2 of 3: 3-deoxy-8-phosphooctulonate synthase (EC 2.5.1.55). Genes: kdsA (FJU11_03990, A0A506UEG8)
  D-arabinose 5-phosphate + phosphoenolpyruvate + H2O = 3-deoxy-alpha-D-manno-2-octulosonate-8-phosphate + phosphate [RHEA:14053]

Pathway: 3-deoxy-D-manno-octulosonate biosynthesis (carbohydrate biosynthesis) in Pararhizobium mangrovi.
